MapMan bin: Cytoskeleton organisation > microfilament network > actin organisation
Species: Chenopodium quinoa
Database: MapMan bin assignment (MapMan store resource 546)
Identifier: 20.2.3
Parent bin: Cytoskeleton organisation > microfilament network
Child terms with annotated genes: Cytoskeleton organisation > microfilament network > actin organisation > regulatory protein (SCAB) (4); Cytoskeleton organisation > microfilament network > actin organisation > regulatory protein (CAP1) (2); Cytoskeleton organisation > microfilament network > actin organisation > regulatory protein (WALLIN) (2)

Cytoskeleton organisation > microfilament network > actin organisation > regulatory protein (SCAB) (4):
- aur62000225-ra
- aur62006571-ra
- aur62018379-ra
- aur62030283-ra

Cytoskeleton organisation > microfilament network > actin organisation > regulatory protein (CAP1) (2):
aur62011328-ra, aur62016732-ra

Cytoskeleton organisation > microfilament network > actin organisation > regulatory protein (WALLIN) (2):
- aur62037671-ra
- aur62034500-ra
